Peptidoglycan recycling in Photobacterium malacitanum

Class: Cell wall biogenesis. Proteins placed by automatic annotation (unreviewed entries).

Member: N-acetylglucosamine kinase (EC 2.7.1.59). Genes: nagK (PMAL9190_00172, A0A1Y6M7L5)
  N-acetyl-D-glucosamine + ATP = N-acetyl-D-glucosamine 6-phosphate + ADP + H(+) [RHEA:17417]
Member: anhydro-N-acetylmuramic acid kinase (EC 2.7.1.170). Genes: anmK (PMAL9190_00394, A0A1Y6M6I8)
  1,6-anhydro-N-acetyl-beta-muramate + ATP + H2O = N-acetyl-D-muramate 6-phosphate + ADP + H(+) [RHEA:24952]
Member: N-acetylmuramic acid 6-phosphate etherase (EC 4.2.1.126). Genes: murQ (PMAL9190_02360, A0A1Y6MIW3)
  N-acetyl-D-muramate 6-phosphate + H2O = N-acetyl-D-glucosamine 6-phosphate + (R)-lactate [RHEA:26410]
Member: UDP-N-acetylmuramate L-alanyl-gamma-D-glutamyl-meso-2,6-diaminoheptanedioate ligase (EC 6.3.2.45). Genes: mpl (PMAL9190_03055, A0A1Y6MLS7)
  UDP-N-acetyl-alpha-D-muramate + L-alanyl-gamma-D-glutamyl-meso-2,6-diaminopimelate + ATP = UDP-N-acetyl-alpha-D-muramoyl-L-alanyl-gamma-D-glutamyl-meso-2,6-diaminopimelate + ADP + phosphate + H(+) [RHEA:29563]
Other members. Genes: nagZ (PMAL9190_01261, A0A1Y6MBC3)
